unsaturated, even numbered fatty acid β-oxidation

Organism: Amaranthus hypochondriacus
Source: AhypochondriacusCyc enzyme list, placed on PMN pathways by enzyme name (computationally predicted pathway/genome database)

Steps:
1. a 2,3,4-saturated (3R)-3-hydroxyacyl-CoA <=> a 2,3,4-saturated (3S)-3-hydroxyacyl-CoA (EC 5.1.2.3; OHBUTYRYL-COA-EPIM-RXN)
   enzyme: 3-hydroxybutyryl-CoA epimerase, encoded by AH014511, AH020875, AH020877, AH020876, AH020205
2. a 2,3,4-saturated (3R)-3-hydroxyacyl-CoA => a (2E)-2-enoyl-CoA + H2O (EC 4.2.1.119; RXN-7699)
   enzyme: D-specific enoyl-CoA hydratase, encoded by AH002458, AH015163, AH016819
3. a (2E,4Z)-2,4-dienoyl-CoA + NADPH + H+ => a (3E)-3-enoyl-CoA + NADP+ (EC 1.3.1.124; RXN-7835)
   enzyme: 2,4-dienoyl-CoA reductase, encoded by AH016006
4. a (3E)-3-enoyl-CoA <=> a (2E)-2-enoyl-CoA (EC 5.3.3.8; RXN-7836)
   enzyme: enoyl-CoA isomerase, encoded by AH002002, AH014511, AH020875, AH020877, AH020876, AH015973, AH015972, AH020205
5. a (2E)-2-enoyl-CoA + H2O <=> a 2,3,4-saturated (3S)-3-hydroxyacyl-CoA (EC 4.2.1.17; ENOYL-COA-HYDRAT-RXN)
   enzyme: enoyl-CoA hydratase, encoded by AH014511, AH020875, AH020877, AH020876, AH020205
   follows step 2

Genes (12): AH014511, AH020875, AH020877, AH020876, AH020205, AH002458, AH015163, AH016819, AH016006, AH002002, AH015973, AH015972

Identifier: PWY-5138
Synonyms: fatty acid β-oxidation IV (unsaturated, even number)
Pathway class: Fatty Acid Degradation
Evidence in the reference record: computational

Summary (from the reference record of this pathway):
Some of the most prevalent fatty acids in lipid storage tissues, such as linoleate and α-linolenate, contain cis-double bonds on even-numbered carbons. When such fatty acids are processed by the first enzyme of the core β-oxidation pathway, short-chain acyl-CoA oxidase (see fatty acid β-oxidation II (peroxisome)), they are converted into a (2E,4Z)-2,4-dienoyl-CoA. This intermediate cannot proceed directly through the core β-oxidation pathway, and must be processed via either of two alternative routes. In the first route a (2E,4Z)-2,4-dienoyl-CoA enters the so called reductase/isomerase pathway, which involves the enzymes 2,4-dienoyl-CoA reductase and delta-3, delta2-enoyl-CoA isomerase. In this route the dienoyl-CoA is converted to a (2E)-2-enoyl-CoA, which can be processed further by the core β-oxidation pathway. Alternatively, a (2E,4Z)-2,4-dienoyl-CoA can be converted to a (2Z)-2-enoyl-CoA through one more cycle of core beta-oxidation pathway. A cis-2-enoyl-CoA cannot be completely degraded via the core β-oxidation pathway since its hydratation yields a 2,3,4-saturated (3R)-3-hydroxyacyl-CoA which is not a substrate for ENZRXN-12592. Thus, the D-3-hydroxyacyl-CoA enters the so called epimerase pathway that involves converting a 2,3,4-saturated (3R)-3-hydroxyacyl-CoA to a 2,3,4-saturated (3S)-3-hydroxyacyl-CoA by ENZRXN-12606. Alternatively, this conversion can be performed by two stereo-specific enoyl-CoA hydratases. The L-3-hydroxyacyl-CoA then returns to the core β-oxidation pathway for complete degradation. The ENZRXN-12609 and ENZRXN-12606 activities, together with two enzyme activities also found in the core β-oxidation pathway, namely ENZRXN-12601 (2-enoyl-CoA hydratase I) and ENZRXN-12592, are attributed to a single multifunctional protein (MFP). Studies in Cucumis sativus cotyledon suggested the epimerase pathway is much more effective than the reductase/isomerase pathway [PMID 1879422], whereas studies in Arabidopsis thaliana indicated that both pathways have a similar contribution [PMID 11080293].
